Sterol Biosynthesis in Mycoplasma genitalium G37 G 37
Subsystem of EMBL GEMs Mycoplasma genitalium G37 G 37, a genome-scale metabolic model of Mycoplasma genitalium G37 G 37. It holds 4 reactions.
The model file names no subsystems; reactions are grouped by the subsystem or pathway that their identifiers have in BiGG, VMH, KEGG or MetaCyc, so a group may be only a fragment of its pathway.

- CTP + R Mevalonate → CDP + H+ + R 5 Phosphomevalonate in the cytosol. Mevalonate kinase  ctp (EC 2.7.1.36), no gene assigned.
- ATP + R 5 Phosphomevalonate → ADP + R 5 Diphosphomevalonate in the cytosol. Phosphomevalonate kinase (EC 2.7.4.2), no gene assigned.
- ATP + R 5 Diphosphomevalonate → ADP + CO2 + Isopentenyl diphosphate + Phosphate in the cytosol. Diphosphomevalonate decarboxylase (EC 4.1.1.33), no gene assigned.
- UTP + R Mevalonate → H+ + UDP + R 5 Phosphomevalonate in the cytosol. Mevalonate kinase  utp (EC 2.7.1.36), no gene assigned.